Isopentenyl diphosphate biosynthesis via mevalonate pathway in Haloferax mediterranei ATCC 33500

Class: Isoprenoid biosynthesis. Proteins placed by automatic annotation (unreviewed entries).

Sub-pathway: isopentenyl diphosphate from (R)-mevalonate
Step 1 of 3: mevalonate kinase (EC 2.7.1.36). Genes: mvk (C439_15650, I3R889)
  (R)-mevalonate + ATP = (R)-5-phosphomevalonate + ADP + H(+) [RHEA:17065]
